MapMan bin: Protein translocation > nucleus > nucleocytoplasmic transport > nuclear pore complex (NPC) > outer ring > scaffold nucleoporin (NUP107)
Species: Zostera marina
Database: MapMan bin assignment (PLAZA 5.0)
Identifier: 23.5.1.1.1.2
Parent bin: Protein translocation > nucleus > nucleocytoplasmic transport > nuclear pore complex (NPC) > outer ring

Genes assigned to this bin (1):
- Zosma01g06480
